2740516.4 (emmamglass/ProbioticsAndWomensHealth): Pentose and glucuronate interconversions
Organism: Pseudomonas ceruminis
9 reactions and 18 genes.
The model file names no subsystems; reactions are grouped by the subsystem or pathway that their identifiers have in BiGG, VMH, KEGG or MetaCyc, so a group may be only a fragment of its pathway.
Identifiers like ppw:PputW619_3189 are KEGG genes, often of other species, which seem to stand in for this genome's matching genes.

- UTP + Glucose-1-phosphate <-> PPi + UDP-glucose in the cytosol. GALU (EC 2.7.7.9), encoded by ppw:PputW619_3189.
- 2,5-Dioxopentanoate + H2O + NADP <-> NADPH + 2-Oxoglutarate + 2 H+ in the cytosol. 2,5-dioxopentanoate:NADP+ 5-oxidoreductase (EC 1.2.1.26, 1.2.1.3), encoded by pput:L483_31450 or pff:PFLUOLIPICF726225 or ppud:DW66_4405 or rfr:Rfer_1025 or phs:C2L64_43305 or cnc:CNE_BB1p05400 or abd:ABTW07_2160 or sld:T261_0279 or bxe:Bxe_A0172.
- D-Xylonolactone + H2O <-> D-Xylonate + H+ in the cytosol. D-Xylonolactone lactonohydrolase (EC 3.1.1.68), encoded by mym:A176_003701.
- D-Lyxulose + ATP <-> ADP + H+ + D-Xylulose5-phosphate in the cytosol. Xylulokinase (EC 2.7.1.17), encoded by pmos:O165_006700 or hch:HCH_02472.
- L-ribulose-5-phosphate <-> D-Xylulose5-phosphate in the cytosol. L-ribulose-5-phosphate 4-epimerase (EC 5.1.3.4), encoded by pput:L483_10115.
- D-Altronate + NAD <-> D-Tagaturonate + NADH + H+ in the cytosol. D-Altronate:NAD+ 3-oxidoreductase (EC 1.1.1.58), encoded by sbu:SpiBuddy_3010.
- D-Mannonate -> H2O + 2-keto-3-deoxygluconate in the cytosol. D-mannonate hydro-lyase (EC 4.2.1.8), encoded by sgl:SG1838.
- NAD + 2-keto-3-deoxygluconate <-> 2,5-Diketo-3-deoxy-D-gluconate + NADH + H+ in the cytosol. 2-Dehydro-3-deoxy-D-gluconate:NAD+ 5-oxidoreductase (EC 1.1.1.125, 1.1.1.127), encoded by paf:PAM18_2812.
- Ribitol + NAD <-> alpha-D-Ribulose + NADH + H+ in the cytosol. Ribitol:NAD+ 2-oxidoreductase (EC 1.1.1.56), encoded by mmw:Mmwyl1_1991.

Genes: ppw:PputW619_3189, pput:L483_31450, pff:PFLUOLIPICF726225, ppud:DW66_4405, rfr:Rfer_1025, phs:C2L64_43305, cnc:CNE_BB1p05400, abd:ABTW07_2160, sld:T261_0279, bxe:Bxe_A0172, mym:A176_003701, pmos:O165_006700, hch:HCH_02472, sbu:SpiBuddy_3010, sgl:SG1838, pput:L483_10115, mmw:Mmwyl1_1991, paf:PAM18_2812